Alternate Carbon Metabolism in Halobacillus massiliensis Marseille P3554
Subsystem of EMBL GEMs Halobacillus massiliensis Marseille P3554, a genome-scale metabolic model of Halobacillus massiliensis Marseille P3554. It holds 101 reactions and 101 genes.
The model file names no subsystems; reactions are grouped by the subsystem or pathway that their identifiers have in BiGG, VMH, KEGG or MetaCyc, so a group may be only a fragment of its pathway.

reaction | equation | compartment | EC | gene rule | PMID
S-Propane-1,2-diol facilitated transport | (S)-Propane-1,2-diol [extracellular space] <=> (S)-Propane-1,2-diol [cytosol] | several | - | - | -
Lacaldehyde reductase (S-propane-1,2-diol forming) | H+ + L-Lactaldehyde + Nicotinamide adenine dinucleotide - reduced <=> (S)-Propane-1,2-diol + Nicotinamide adenine dinucleotide | cytosol | 1.1.1.77 | WP_082233006.1 or WP_082235254.1 | -
Propanediol dehydratase | (S)-Propane-1,2-diol => H2O + Propanal | cytosol | 4.2.1.28 | WP_082235342.1 and WP_082235343.1 and WP_082235344.1 | -
Aldehyde dehydrogenase (propanal, NADP) | H2O + Nicotinamide adenine dinucleotide phosphate + Propanal => 2 H+ + Nicotinamide adenine dinucleotide phosphate - reduced + Propionate (n-C3:0) | cytosol | - | WP_082232489.1 | -
Acetate-CoA ligase (ADP-forming) | ATP + Coenzyme A + Propionate (n-C3:0) => ADP + Phosphate + Propanoyl-CoA | cytosol | 6.2.1.13 | WP_082234077.1 | -
2-methylcitrate synthase | H2O + Oxaloacetate + Propanoyl-CoA => 2-Methylcitrate + Coenzyme A + H+ | cytosol | 2.3.3.5 | WP_082235416.1 | -
2-methylcitrate dehydratase | 2-Methylcitrate => Cis-2-Methylaconitate + H2O | cytosol | 4.2.1.79 | WP_082235417.1 | -
2-methylisocitrate dehydratase | Cis-2-Methylaconitate + H2O <=> Methylisocitrate | cytosol | 4.2.1.99 | WP_082232506.1 | -
Methylisocitrate lyase | Methylisocitrate <=> Pyruvate + Succinate | cytosol | 4.1.3.30 | WP_082235418.1 | -
2-dehydro-3-deoxy-6-phosphogalactonate aldolase | 2-Dehydro-3-deoxy-D-galactonate 6-phosphate <=> Glyceraldehyde 3-phosphate + Pyruvate | cytosol | 4.1.2.55 | - | -
Tagatose-bisphosphate aldolase | D-Tagatose 1,6-biphosphate <=> Dihydroxyacetone phosphate + Glyceraldehyde 3-phosphate | cytosol | 4.1.2.40 | - | -
Alkaline phosphatase | Dihydroxyacetone phosphate + H2O => Dihydroxyacetone + Phosphate | cytosol | 3.1.3.2 | WP_082233221.1 | -
3-oxoacid CoA-transferase (Succinyl-CoA: 3-methylbutanoate) | Succinyl-CoA + 3-Methylbutanoic acid <=> Succinate + Isovaleryl-CoA | cytosol | - | - | -
4-methyl-2-oxopentaoate dehydrogenase (ferredoxin) | 4-Methyl-2-oxopentanoate + Coenzyme A + Ferredoxin (oxidized form 4:2) <=> CO2 + H+ + Isovaleryl-CoA + Ferredoxin (reduced form 4:2) | cytosol | - | - | -
Propanoyl-CoA: succinate CoA-transferase | Propanoyl-CoA + Succinate => Propionate (n-C3:0) + Succinyl-CoA | cytosol | 2.8.3.1 | WP_082234507.1 | -
Propionate kinase | ADP + Propanoyl phosphate <=> ATP + Propionate (n-C3:0) | cytosol | 2.7.2.15 | WP_082233588.1 | -
Methylmalonyl-CoA mutase | Succinyl-CoA => (R)-Methylmalonyl-CoA | cytosol | 5.4.99.2 | WP_082235181.1 or (WP_082233904.1 and WP_082233905.1) | -
Methylmalonyl-CoA epimerase | (R)-Methylmalonyl-CoA <=> (S)-Methylmalonyl-CoA | cytosol | 5.1.99.1 | WP_082232807.1 or WP_082233905.1 | -
Methylmalonyl-CoA decarboxylase | H+ + (S)-Methylmalonyl-CoA => CO2 + Propanoyl-CoA | cytosol | 4.1.1.9 | - | -
Phosphate acetyltransferase | Phosphate + Propanoyl-CoA => Coenzyme A + Propanoyl phosphate | cytosol | 2.3.1.8 | WP_082232615.1 | -
2-dehydro-D-gluconate reductase (NADH) | H+ + Nicotinamide adenine dinucleotide - reduced + 2-Dehydro-D-gluconate => D-Gluconate + Nicotinamide adenine dinucleotide | cytosol | - | WP_082232907.1 | -
5-dehydro-D-gluconate reductase | 5-Dehydro-D-gluconate + H+ + Nicotinamide adenine dinucleotide phosphate - reduced <=> D-Gluconate + Nicotinamide adenine dinucleotide phosphate | cytosol | 1.1.1.69 | WP_082236044.1 | -
Gluconokinase | ATP + D-Gluconate => 6-Phospho-D-gluconate + ADP + H+ | cytosol | 2.7.1.12 | WP_082233273.1 | -
2-dehydro-D-gluconate reductase (NADPH) | H+ + Nicotinamide adenine dinucleotide phosphate - reduced + 2-Dehydro-D-gluconate => D-Gluconate + Nicotinamide adenine dinucleotide phosphate | cytosol | 1.1.1.215 | WP_082232907.1 | -
Arbutin 6-phosphate glucohydrolase | Arbutin 6-phosphate + H2O => D-Glucose 6-phosphate + Hydroquinone | cytosol | 3.2.1.86 | WP_082234608.1 | -
Phosphoglucomutase | D-Glucose 1-phosphate <=> D-Glucose 6-phosphate | cytosol | 5.4.2.5 | WP_082233395.1 or WP_082236091.1 | -
Alpha,alpha-trehalose-phosphate synthase (UDP-forming) | D-Glucose 6-phosphate + UDPglucose => H+ + Alpha,alpha'-Trehalose 6-phosphate + UDP | cytosol | 2.4.1.15 | - | -
Trehalose-6-phosphate hydrolase | H2O + Alpha,alpha'-Trehalose 6-phosphate => D-Glucose 6-phosphate + D-Glucose | cytosol | 3.2.1.93 | WP_082232502.1 or WP_082233269.1 or WP_082234675.1 | -
Xylose isomerase | D-Glucose <=> D-Fructose | cytosol | 5.3.1.5 | WP_082235708.1 | -
Hexokinase (D-fructose:ATP) | ATP + D-Fructose => ADP + D-Fructose 6-phosphate + H+ | cytosol | 2.7.1.4 | WP_082233267.1 | -
D-fructose 6-phosphate phosphatase | D-Fructose 6-phosphate + H2O => D-Fructose + Phosphate | cytosol | - | WP_082232309.1 | -
Mannitol-1-phosphate 5-dehydrogenase | D-Mannitol 1-phosphate + Nicotinamide adenine dinucleotide <=> D-Fructose 6-phosphate + H+ + Nicotinamide adenine dinucleotide - reduced | cytosol | 1.1.1.17 | WP_082234864.1 | -
Mannose-6-phosphate isomerase | D-Mannose 6-phosphate <=> D-Fructose 6-phosphate | cytosol | 5.3.1.8 | WP_082233268.1 | -
Alcohol dehydrogenase (methanol) | Methanol + Nicotinamide adenine dinucleotide <=> Formaldehyde + H+ + Nicotinamide adenine dinucleotide - reduced | cytosol | 1.1.1.244 | WP_082235456.1 | -
Alcohol dehydrogenase (glycerol) | D-Glyceraldehyde + H+ + Nicotinamide adenine dinucleotide - reduced <=> Glycerol + Nicotinamide adenine dinucleotide | cytosol | 1.1.1.72 | WP_082234502.1 or WP_082235504.1 | -
Glycerol kinase | ATP + Glycerol => ADP + Glycerol 3-phosphate + H+ | cytosol | 2.7.1.30 | WP_082233399.1 | -
Glycerol-3-phosphatase | Glycerol 3-phosphate + H2O => Glycerol + Phosphate | cytosol | 3.1.3.21 | WP_082232309.1 | -
Alcohol dehydrogenase (butanol) | Nicotinamide adenine dinucleotide + Butanol <=> Butanal + H+ + Nicotinamide adenine dinucleotide - reduced | cytosol | 1.1.1, 1.1.1.- | WP_082234502.1 or WP_082235456.1 | -
Aldehyde dehydrogenase (butanal, NAD) | Butanal + H2O + Nicotinamide adenine dinucleotide => Butyrate (n-C4:0) + 2 H+ + Nicotinamide adenine dinucleotide - reduced | cytosol | - | WP_082235503.1 or WP_082235605.1 | -
Allantoate amidohydrolase | Allantoate + 2 H+ + 2 H2O => CO2 + 2 Ammonium + (-)-Ureidoglycolate | cytosol | 3.5.3.9 | WP_082232199.1 or WP_082235168.1 or WP_082235449.1 | -
Altronate hydrolase | D-Altronate => 2-Dehydro-3-deoxy-D-gluconate + H2O | cytosol | 4.2.1.7 | WP_082234941.1 or WP_082235398.1 | -
2-dehydro-3-deoxygluconokinase | 2-Dehydro-3-deoxy-D-gluconate + ATP => 2-Dehydro-3-deoxy-D-gluconate 6-phosphate + ADP + H+ | cytosol | 2.7.1.45 | WP_082233244.1 | -
N-acetyl-D-mannosamine kinase | N-Acetyl-D-mannosamine + ATP => N-Acetyl-D-mannosamine 6-phosphate + ADP + H+ | cytosol | 2.7.1.60 | WP_082233392.1 | -
N-acetylmannosamine 6-phosphate epimerase | N-Acetyl-D-mannosamine 6-phosphate <=> N-Acetyl-D-glucosamine 6-phosphate | cytosol | 5.1.3.9 | - | -
N-acetylglucosamine-6-phosphate deacetylase | N-Acetyl-D-glucosamine 6-phosphate + H2O => Acetate + D-Glucosamine 6-phosphate | cytosol | 3.5.1.25 | WP_082233239.1 | -
Glucosamine-6-phosphate deaminase | D-Glucosamine 6-phosphate + H2O => D-Fructose 6-phosphate + Ammonium | cytosol | 3.5.99.6 | WP_082232405.1 | -
L-fucose isomerase | D Arabinose <=> D-Ribulose | cytosol | 5.3.1.3 | WP_082234122.1 | -
L-arabinose isomerase | L-Arabinose <=> L-Ribulose | cytosol | 5.3.1.4 | WP_082232998.1 | -
L-ribulokinase (L-ribulose) | ATP + L-Ribulose => ADP + H+ + L-Ribulose 5-phosphate | cytosol | 2.7.1.16 | WP_082232997.1 | -
L-ribulose-phosphate 4-epimerase | L-Ribulose 5-phosphate <=> D-Xylulose 5-phosphate | cytosol | 5.1.3.4 | WP_082232996.1 | -
Arginine deiminase | L-Arginine + H2O => L-Citrulline + Ammonium | cytosol | 3.5.3.6 | WP_082232653.1 | -
6-phospho-beta-glucosidase | H2O + 6pgg c => D-Glucose 6-phosphate + D-Glucose | cytosol | - | WP_082234608.1 | -
3,5-cyclic-nucleotide phosphodiesterase | H2O + Cyclic diguanosine monophosphate => H+ + 5-Phosphoguanylyl(3->5)guanosine | cytosol | - | WP_082232544.1 or WP_082235669.1 or WP_082235951.1 | -
Cytidine hydrolase | Cytidine + H2O => Cytosine + D-Ribose | cytosol | 3.2.2.8 | WP_082233070.1 | -
Ribokinase | ATP + D-Ribose => ADP + H+ + Alpha-D-Ribose 5-phosphate | cytosol | 2.7.1.15 | - | -
Phosphopentomutase | Alpha-D-Ribose 1-phosphate <=> Alpha-D-Ribose 5-phosphate | cytosol | 5.4.2, 5.4.2.2, 5.4.2.7 | WP_082233933.1 | -
Ribose 5-phosphate phosphatase | H2O + Alpha-D-Ribose 5-phosphate => Phosphate + D-Ribose | cytosol | - | WP_082232309.1 | -
Beta-fructofuranosidase | H2O + Sucrose 6-phosphate => D-Fructose + D-Glucose 6-phosphate | cytosol | 3.2.1.26 | WP_082232540.1 or WP_082235295.1 | -
Formyl-CoA Transferase | Formyl-CoA + Oxalate <=> Formate + Oxalyl-CoA | cytosol | 2.8.3.16 | WP_082234429.1 | -
Fructose-1-phosphate kinase | ATP + D-Fructose 1-phosphate => ADP + D-Fructose 1,6-bisphosphate + H+ | cytosol | 2.7.1.56 | WP_082233431.1 | -
Galactonate dehydratase | D-Galactonate => 2-Dehydro-3-deoxy-D-galactonate + H2O | cytosol | 4.2.1.6 | WP_082233215.1 | -
2-dehydro-3-deoxygalactonokinase | 2-Dehydro-3-deoxy-D-galactonate + ATP => 2-Dehydro-3-deoxy-D-galactonate 6-phosphate + ADP + H+ | cytosol | 2.7.1.58 | - | -
A-galactosidase (melibiose) | H2O + Melibiose => D-Galactose + D-Glucose | cytosol | 3.2.1.22 | WP_082232247.1 or WP_082233200.1 or WP_082233205.1 or WP_082235916.1 | -
Galactokinase | ATP + D-Galactose <=> ADP + Alpha-D-Galactose 1-phosphate + H+ | cytosol | 2.7.1.6 | WP_082233306.1 | -
UDPglucose--hexose-1-phosphate uridylyltransferase | Alpha-D-Galactose 1-phosphate + UDPglucose <=> D-Glucose 1-phosphate + UDPgalactose | cytosol | 2.7.7.12 | - | -
UDPglucose 4-epimerase | UDPglucose <=> UDPgalactose | cytosol | 5.1.3.2 | WP_082232083.1 or WP_082233307.1 or WP_082235149.1 or WP_082235900.1 | -
Galactitol-1-phosphate dehydrogenase | Galactitol 1-phosphate + Nicotinamide adenine dinucleotide <=> H+ + Nicotinamide adenine dinucleotide - reduced + D-Tagatose 6-phosphate | cytosol | 1.1.1.251, 1.1.1. | WP_082235504.1 | -
Phosphofructokinase | ATP + D-Tagatose 6-phosphate => ADP + H+ + D-Tagatose 1,6-biphosphate | cytosol | 2.7.1.56 | WP_082233609.1 or WP_082235509.1 | -
Glucuronate isomerase (D-glucuronate) | D-Glucuronate <=> D-Fructuronate | cytosol | 5.3.1.12 | WP_082232976.1 or WP_082234942.1 | -
Mannonate oxidoreductase | D-Mannonate + Nicotinamide adenine dinucleotide <=> D-Fructuronate + H+ + Nicotinamide adenine dinucleotide - reduced | cytosol | 1.1.1.57 | - | -
Glucuronate isomerase (D-galacturonate) | D-Galacturonate <=> D-Tagaturonate | cytosol | 5.3.1.12 | WP_082232976.1 or WP_082234942.1 | -
Tagaturonate reductase | D-Altronate + Nicotinamide adenine dinucleotide <=> H+ + Nicotinamide adenine dinucleotide - reduced + D-Tagaturonate | cytosol | 1.1.1.58 | WP_082234943.1 | -
4-hydroxy-2-oxopentanoate aldolase | 4-Hydroxy-2-oxopentanoate => Acetaldehyde + Pyruvate | cytosol | 4.1.3.39 | - | -
Aldehyde dehydrogenase (acetaldehyde, NAD) | Acetaldehyde + H2O + Nicotinamide adenine dinucleotide => Acetate + 2 H+ + Nicotinamide adenine dinucleotide - reduced | cytosol | 1.2.1.5 | WP_082232489.1 or WP_082232995.1 or WP_082234472.1 or WP_082235503.1 or WP_082235605.1 or WP_082236067.1 or (WP_082233917.1 and WP_082236067.1) | -
Aldehyde dehydrogenase (acetaldehyde, NADP) | Acetaldehyde + H2O + Nicotinamide adenine dinucleotide phosphate => Acetate + 2 H+ + Nicotinamide adenine dinucleotide phosphate - reduced | cytosol | 1.2.1.5 | WP_082232489.1 | -
Hydroxypyruvate reductase (NADH) | H+ + Hydroxypyruvate + Nicotinamide adenine dinucleotide - reduced => (R)-Glycerate + Nicotinamide adenine dinucleotide | cytosol | 1.1.1.81 | WP_082232862.1 or WP_082232907.1 or WP_082233501.1 or WP_082235394.1 | -
Hydroxypyruvate reductase (NADPH) | H+ + Hydroxypyruvate + Nicotinamide adenine dinucleotide phosphate - reduced => (R)-Glycerate + Nicotinamide adenine dinucleotide phosphate | cytosol | 1.1.1.81 | WP_082232862.1 or WP_082232907.1 | -
Ketoinositol reductase | Myo-Inositol + Nicotinamide adenine dinucleotide phosphate <=> H+ + Nicotinamide adenine dinucleotide phosphate - reduced + 2-Inosose | cytosol | - | WP_082233187.1 or WP_082235347.1 | -
B-galactosidase | H2O + Lactose => D-Galactose + D-Glucose | cytosol | 3.2.1.23 | WP_082232922.1 or WP_082233175.1 or WP_082235489.1 | -
B-galactosidase | H2O + Lactose => D-Galactose + D-Glucose | periplasm | 3.2.1.23 | WP_082233175.1 | -
Lactaldehyde dehydrogenase | H2O + L-Lactaldehyde + Nicotinamide adenine dinucleotide => 2 H+ + L-Lactate + Nicotinamide adenine dinucleotide - reduced | cytosol | 1.2.1.22 | WP_082231942.1 or WP_082232489.1 or WP_082235503.1 or WP_082235605.1 or WP_082236067.1 | -
Malate decarboxylating oxidoreductase (decarboxylating) | D-Malate + Nicotinamide adenine dinucleotide => CO2 + Nicotinamide adenine dinucleotide - reduced + Pyruvate | cytosol | 1.1.1.83 | WP_082235357.1 or WP_082235441.1 | -
Maltodextrin glucosidase (maltoheptaose) | H2O + Maltoheptaose => D-Glucose + Maltohexaose | cytosol | 3.2.1.20 | WP_082232247.1 or WP_082234675.1 or WP_082235916.1 | -
Maltodextrin glucosidase (maltohexaose) | H2O + Maltohexaose => D-Glucose + Maltopentaose | cytosol | 3.2.1.20 | WP_082232247.1 or WP_082234675.1 or WP_082235916.1 | -
Maltodextrin glucosidase (maltopentaose) | H2O + Maltopentaose => D-Glucose + Maltotetraose | cytosol | 3.2.1.74 | WP_082232247.1 or WP_082234675.1 or WP_082235916.1 | -
Maltodextrin glucosidase (maltotetraose) | H2O + Maltotetraose => D-Glucose + Maltotriose | cytosol | - | WP_082232247.1 or WP_082234675.1 or WP_082235916.1 | -
Maltodextrin glucosidase (maltotriose) | H2O + Maltotriose => D-Glucose + Maltose | cytosol | 3.2.1.20 | WP_082232247.1 or WP_082234675.1 or WP_082235916.1 | -
D-mannonate hydrolyase | D-Mannonate => 2-Dehydro-3-deoxy-D-gluconate + H2O | cytosol | 4.2.1.8 | WP_082232977.1 | -
Phosphoglycolate phosphatase | 2-Phosphoglycolate + H2O => Glycolate + Phosphate | cytosol | 3.1.3.18 | WP_082232826.1 or WP_082233395.1 | -
Glycolate oxidase | Glycolate + Ubiquinone-8 => Glyoxylate + Ubiquinol-8 | cytosol | - | WP_082234388.1 and WP_082234389.1 and WP_082234390.1 | -
Glycolate oxidase | Glycolate + Menaquinone 8 => Glyoxylate + Menaquinol 8 | cytosol | - | WP_082234388.1 and WP_082234389.1 and WP_082234390.1 | -
Glycolate oxidase | 2-Demethylmenaquinone 8 + Glycolate => 2-Demethylmenaquinol 8 + Glyoxylate | cytosol | - | WP_082234388.1 and WP_082234389.1 and WP_082234390.1 | -
Phosphomannomutase | D-Mannose 1-phosphate <=> D-Mannose 6-phosphate | cytosol | 5.4.2.8 | WP_082233325.1 | -
Mannose 6-phosphate phosphatase | H2O + D-Mannose 6-phosphate => D-Mannose + Phosphate | cytosol | - | WP_082232309.1 or WP_082233498.1 | -
Hexokinase (D-mannose:ATP) | ATP + D-Mannose => ADP + H+ + D-Mannose 6-phosphate | cytosol | 2.7.1.7 | - | -
Phosphopentomutase 2 (deoxyribose) | 2-Deoxy-D-ribose 1-phosphate <=> 2-Deoxy-D-ribose 5-phosphate | cytosol | 5.4.2.7 | WP_082233933.1 | -
Deoxyribose-phosphate aldolase | 2-Deoxy-D-ribose 5-phosphate => Acetaldehyde + Glyceraldehyde 3-phosphate | cytosol | 4.1.2.4 | WP_082233791.1 | -
Sucrose hydrolyzing enzyme | H2O + Sucrose => D-Fructose + D-Glucose | cytosol | 3.2.1.48 | WP_082234675.1 or WP_082235295.1 | -
Uridine hydrolase | H2O + Uridine => D-Ribose + Uracil | cytosol | 3.2.2.3 | WP_082233070.1 | -
Xylose isomerase | D-Xylose <=> D-Xylulose | cytosol | 5.3.1.5 | WP_082235708.1 | -
Xylulokinase | ATP + D-Xylulose => ADP + H+ + D-Xylulose 5-phosphate | cytosol | 2.7.1.17 | WP_082235707.1 | -

Genes: WP_082232907.1, WP_082236044.1, WP_082234608.1, WP_082234077.1, WP_082233239.1, WP_082235456.1, WP_082234502.1, WP_082235504.1, WP_082232489.1, WP_082232995.1, WP_082234472.1, WP_082235503.1, WP_082235605.1, WP_082236067.1, WP_082233917.1, WP_082233221.1, WP_082232199.1, WP_082235168.1, WP_082235449.1, WP_082234941.1, WP_082235398.1, WP_082233392.1, WP_082234122.1, WP_082232998.1, WP_082232653.1, WP_082232544.1, WP_082235669.1, WP_082235951.1, WP_082233070.1, WP_082233244.1, WP_082233791.1, WP_082232309.1, WP_082232540.1, WP_082235295.1, WP_082234429.1, WP_082233431.1, WP_082232405.1, WP_082233215.1, WP_082233306.1, WP_082232247.1, WP_082233200.1, WP_082233205.1, WP_082235916.1, WP_082234388.1, WP_082234389.1, WP_082234390.1, WP_082233399.1, WP_082233273.1, WP_082232976.1, WP_082234942.1, WP_082233267.1, WP_082232862.1, WP_082233501.1, WP_082235394.1, WP_082233187.1, WP_082235347.1, WP_082232922.1, WP_082233175.1, WP_082235489.1, WP_082231942.1, WP_082233006.1, WP_082235254.1, WP_082234864.1, WP_082235357.1, WP_082235441.1, WP_082233268.1, WP_082235417.1, WP_082235418.1, WP_082235416.1, WP_082232506.1, WP_082234675.1, WP_082232807.1, WP_082233905.1, WP_082235181.1, WP_082233904.1, WP_082233498.1, WP_082232977.1, WP_082233609.1, WP_082235509.1, WP_082232826.1, WP_082233395.1, WP_082236091.1, WP_082233325.1, WP_082233588.1, WP_082234507.1, WP_082235342.1, WP_082235343.1, WP_082235344.1, WP_082233933.1, WP_082232615.1, WP_082232997.1, WP_082232996.1, WP_082234943.1, WP_082232502.1, WP_082233269.1, WP_082232083.1, WP_082233307.1, WP_082235149.1, WP_082235900.1, WP_082235708.1, WP_082235707.1